Thiamine metabolism - Anaerocellum diazotrophicum
KEGG pathway cdia00730
Organism: Anaerocellum diazotrophicum (Prokaryotes > Bacteria > other Bacillota > Caldicellulosiruptor)
Genes are placed on KEGG's reference pathway by orthology. The organism may not use every step.
Only part of this genome's gene assignments is listed here.
Class: Metabolism > Metabolism of cofactors and vitamins

Thiamine biosynthesis, prokaryotes, AIR (+ DXP/tyrosine) => TMP/TPP (module M00127, partly present):
1) Sulfur-carrier protein => Adenylyl-[sulfur-carrier protein]. Sulfur-carrier protein + ATP <=> Adenylyl-[sulfur-carrier protein] + Diphosphate (R07459, EC 2.7.7.73). Catalysed by sulfur carrier protein ThiS adenylyltransferase: CaldiYA01_20700.
2) Adenylyl-[sulfur-carrier protein] => Thiocarboxy-[sulfur-carrier protein]. [Enzyme]-S-sulfanylcysteine + Adenylyl-[sulfur-carrier protein] + Reduced acceptor <=> AMP + Thiocarboxy-[sulfur-carrier protein] + [Enzyme]-cysteine + Acceptor (R07461, EC 2.8.1.4). Catalysed by tRNA uracil 4-sulfurtransferase: thiI (CaldiYA01_09650).
3) New starting compound: L-Tyrosine => Iminoglycine. L-Tyrosine + S-Adenosyl-L-methionine + Reduced acceptor <=> Iminoglycine + 4-Cresol + 5'-Deoxyadenosine + L-Methionine + Acceptor (R10246, EC 4.1.99.19). Catalysed by 2-iminoacetate synthase: thiH_1 (CaldiYA01_20710), thiH_2 (CaldiYA01_22400).
4) 1-Deoxy-D-xylulose 5-phosphate + Iminoglycine + Thiocarboxy-[sulfur-carrier protein] => 2-[(2R,5Z)-2-Carboxy-4-methylthiazol-5(2H)-ylidene]ethyl phosphate. 1-Deoxy-D-xylulose 5-phosphate + Iminoglycine + Thiocarboxy-[sulfur-carrier protein] <=> 2-[(2R,5Z)-2-Carboxy-4-methylthiazol-5(2H)-ylidene]ethyl phosphate + Sulfur-carrier protein + 2 H2O (R10247, EC 2.8.1.10). Catalysed by thiazole synthase: thiG (CaldiYA01_20720).
5) 2-[(2R,5Z)-2-Carboxy-4-methylthiazol-5(2H)-ylidene]ethyl phosphate => 2-(2-Carboxy-4-methylthiazol-5-yl)ethyl phosphate. Reaction R09977.
6) New starting compound: Aminoimidazole ribotide => 4-Amino-2-methyl-5-(phosphooxymethyl)pyrimidine. Aminoimidazole ribotide + S-Adenosyl-L-methionine <=> 4-Amino-2-methyl-5-(phosphooxymethyl)pyrimidine + 5'-Deoxyadenosine + L-Methionine + Formate + CO (R03472, EC 4.1.99.17). Catalysed by phosphomethylpyrimidine synthase: CaldiYA01_20680.
7) 4-Amino-2-methyl-5-(phosphooxymethyl)pyrimidine => 4-Amino-5-hydroxymethyl-2-methylpyrimidine diphosphate. ATP + 4-Amino-2-methyl-5-(phosphooxymethyl)pyrimidine <=> ADP + 4-Amino-5-hydroxymethyl-2-methylpyrimidine diphosphate (R04509, EC 2.7.4.7). Catalysed by hydroxymethylpyrimidine/phosphomethylpyrimidine kinase: CaldiYA01_20670.
8) 4-Amino-5-hydroxymethyl-2-methylpyrimidine diphosphate + 2-(2-Carboxy-4-methylthiazol-5-yl)ethyl phosphate => Thiamin monophosphate. 4-Amino-5-hydroxymethyl-2-methylpyrimidine diphosphate + 2-(2-Carboxy-4-methylthiazol-5-yl)ethyl phosphate <=> Thiamin monophosphate + Diphosphate + CO2 (R10712, EC 2.5.1.3). Catalysed by thiamine-phosphate pyrophosphorylase: thiE (CaldiYA01_20690).
9) Thiamin monophosphate => Thiamin diphosphate. Reaction R00617.

Thiamine salvage pathway, HMP/HET => TMP (module M00899, partly present):
1) 5-(2-Hydroxyethyl)-4-methylthiazole => 4-Methyl-5-(2-phosphooxyethyl)thiazole. Reaction R04448.
2) New starting compound: 4-Amino-5-hydroxymethyl-2-methylpyrimidine => 4-Amino-2-methyl-5-(phosphooxymethyl)pyrimidine. ATP + 4-Amino-5-hydroxymethyl-2-methylpyrimidine <=> ADP + 4-Amino-2-methyl-5-(phosphooxymethyl)pyrimidine (R03471, EC 2.7.1.49). Catalysed by hydroxymethylpyrimidine/phosphomethylpyrimidine kinase: CaldiYA01_20670.
3) 4-Amino-2-methyl-5-(phosphooxymethyl)pyrimidine => 4-Amino-5-hydroxymethyl-2-methylpyrimidine diphosphate. Reaction R04509 (CaldiYA01_20670), as in step 7 of module M00127.
4) 4-Amino-5-hydroxymethyl-2-methylpyrimidine diphosphate + 4-Methyl-5-(2-phosphooxyethyl)thiazole => Thiamin monophosphate. 4-Amino-5-hydroxymethyl-2-methylpyrimidine diphosphate + 4-Methyl-5-(2-phosphooxyethyl)thiazole <=> Diphosphate + Thiamin monophosphate (R03223, EC 2.5.1.3). Catalysed by thiamine-phosphate pyrophosphorylase: thiE.

Further reactions:
- Thiamin monophosphate => Thiamine. Thiamin monophosphate + H2O <=> Thiamine + Orthophosphate (R02135, EC 3.1.3.1, 3.1.3.100). Catalysed by alkaline phosphatase: CaldiYA01_24230; ribosome biogenesis GTPase / thiamine phosphate phosphatase: rsgA (CaldiYA01_14640).
- Thiamine => Thiamin diphosphate. ATP + Thiamine <=> AMP + Thiamin diphosphate (R00619, EC 2.7.6.2). Catalysed by thiamine pyrophosphokinase: CaldiYA01_07260.
- Thiamin diphosphate => Thiamin monophosphate. Thiamin diphosphate + H2O <=> Thiamin monophosphate + Orthophosphate (R00615, EC 3.6.1.-). Catalysed by ribosome biogenesis GTPase / thiamine phosphate phosphatase: rsgA.
- Thiamin diphosphate => Thiamin triphosphate. Thiamin diphosphate + ADP <=> Thiamin triphosphate + AMP (R11319, EC 2.7.4.3). Catalysed by adenylate kinase: CaldiYA01_08150.
- D-Glyceraldehyde 3-phosphate + Pyruvate => 1-Deoxy-D-xylulose 5-phosphate. Pyruvate + D-Glyceraldehyde 3-phosphate <=> 1-Deoxy-D-xylulose 5-phosphate + CO2 (R05636, EC 2.2.1.7). Catalysed by 1-deoxy-D-xylulose-5-phosphate synthase: dxs (CaldiYA01_12180).
- [Enzyme]-cysteine + L-Cysteine => [Enzyme]-S-sulfanylcysteine. [Enzyme]-cysteine + L-Cysteine <=> [Enzyme]-S-sulfanylcysteine + L-Alanine (R07460, EC 2.8.1.7). Catalysed by cysteine desulfurase: iscS2 (CaldiYA01_08250), nifS (CaldiYA01_09640).
